A KEGG organism pathway
Organism: Helcococcus ovis (Prokaryotes > Bacteria > other Bacillota > Helcococcus)
Projected from a reference pathway through KEGG orthologs, so not all of it need apply to this organism.

## Reactions
- L-Tyrosine => L-Tyrosyl-tRNA(Tyr). ATP + L-Tyrosine + tRNA(Tyr) <=> AMP + Diphosphate + L-Tyrosyl-tRNA(Tyr) (R02918, EC 6.1.1.1). Catalysed by tyrosyl-tRNA synthetase: tyrS (EQF90_000625).
- L-Alanine => L-Alanyl-tRNA. ATP + L-Alanine + tRNA(Ala) <=> AMP + Diphosphate + L-Alanyl-tRNA (R03038, EC 6.1.1.7). Catalysed by alanyl-tRNA synthetase: alaS (EQF90_003235).
- L-Arginine => L-Arginyl-tRNA(Arg). ATP + L-Arginine + tRNA(Arg) <=> AMP + Diphosphate + L-Arginyl-tRNA(Arg) (R03646, EC 6.1.1.19). Catalysed by arginyl-tRNA synthetase: argS (EQF90_005360).
- L-Asparagine => L-Asparaginyl-tRNA(Asn). ATP + L-Asparagine + tRNA(Asn) <=> AMP + Diphosphate + L-Asparaginyl-tRNA(Asn) (R03648, EC 6.1.1.22). Catalysed by asparaginyl-tRNA synthetase: asnS (EQF90_003190).
- L-Asparaginyl-tRNA(Asn) => L-Aspartyl-tRNA(Asn). L-Asparaginyl-tRNA(Asn) + L-Glutamate + Orthophosphate + ADP <=> L-Aspartyl-tRNA(Asn) + L-Glutamine + ATP + H2O (R04212, EC 6.3.5.6). Catalysed by aspartyl-tRNA(Asn)/glutamyl-tRNA(Gln) amidotransferase subunit A: EQF90_005610; aspartyl-tRNA(Asn)/glutamyl-tRNA(Gln) amidotransferase subunit B: gatB (EQF90_005605); aspartyl-tRNA(Asn)/glutamyl-tRNA(Gln) amidotransferase subunit C: EQF90_005615.
- L-Cysteine => L-Cysteinyl-tRNA(Cys). ATP + L-Cysteine + tRNA(Cys) <=> AMP + Diphosphate + L-Cysteinyl-tRNA(Cys) (R03650, EC 6.1.1.16). Catalysed by cysteinyl-tRNA synthetase: cysS (EQF90_005410).
- L-Glutamate => L-Glutamyl-tRNA(Gln). ATP + L-Glutamate + tRNA(Gln) <=> AMP + Diphosphate + L-Glutamyl-tRNA(Gln) (R03651, EC 6.1.1.24). Catalysed by nondiscriminating glutamyl-tRNA synthetase: gltX (EQF90_005415).
- Glutaminyl-tRNA => L-Glutamyl-tRNA(Gln). Glutaminyl-tRNA + L-Glutamate + Orthophosphate + ADP <=> L-Glutamyl-tRNA(Gln) + L-Glutamine + ATP + H2O (R03905, EC 6.3.5.7). Catalysed by aspartyl-tRNA(Asn)/glutamyl-tRNA(Gln) amidotransferase subunit A: EQF90_005610; aspartyl-tRNA(Asn)/glutamyl-tRNA(Gln) amidotransferase subunit B: gatB; aspartyl-tRNA(Asn)/glutamyl-tRNA(Gln) amidotransferase subunit C: EQF90_005615.
- Glycine => Glycyl-tRNA(Gly). ATP + Glycine + tRNA(Gly) <=> AMP + Diphosphate + Glycyl-tRNA(Gly) (R03654, EC 6.1.1.14). Catalysed by glycyl-tRNA synthetase alpha chain: glyQ (EQF90_007065); glycyl-tRNA synthetase beta chain: glyS (EQF90_007060).
- L-Histidine => L-Histidyl-tRNA(His). ATP + L-Histidine + tRNA(His) <=> AMP + Diphosphate + L-Histidyl-tRNA(His) (R03655, EC 6.1.1.21). Catalysed by histidyl-tRNA synthetase: hisS (EQF90_005300).
- L-Isoleucine => L-Isoleucyl-tRNA(Ile). ATP + L-Isoleucine + tRNA(Ile) <=> AMP + Diphosphate + L-Isoleucyl-tRNA(Ile) (R03656, EC 6.1.1.5). Catalysed by isoleucyl-tRNA synthetase: ileS (EQF90_007340).
- L-Leucine => L-Leucyl-tRNA. ATP + L-Leucine + tRNA(Leu) <=> AMP + Diphosphate + L-Leucyl-tRNA (R03657, EC 6.1.1.4). Catalysed by leucyl-tRNA synthetase: leuS (EQF90_003225).
- L-Lysine => L-Lysyl-tRNA. ATP + L-Lysine + tRNA(Lys) <=> AMP + Diphosphate + L-Lysyl-tRNA (R03658, EC 6.1.1.6). Catalysed by lysyl-tRNA synthetase, class II: lysS (EQF90_003650).
- L-Methionine => L-Methionyl-tRNA. ATP + L-Methionine + tRNA(Met) <=> AMP + Diphosphate + L-Methionyl-tRNA (R03659, EC 6.1.1.10). Catalysed by methionyl-tRNA synthetase: metG (EQF90_000640).
- L-Methionyl-tRNA + 10-Formyltetrahydrofolate <=> Tetrahydrofolate + N-Formylmethionyl-tRNA (R03940, EC 2.1.2.9). Catalysed by methionyl-tRNA formyltransferase: fmt (EQF90_003585).
- L-Phenylalanine => L-Phenylalanyl-tRNA(Phe). ATP + L-Phenylalanine + tRNA(Phe) <=> AMP + Diphosphate + L-Phenylalanyl-tRNA(Phe) (R03660, EC 6.1.1.20). Catalysed by phenylalanyl-tRNA synthetase alpha chain: pheS (EQF90_005380); phenylalanyl-tRNA synthetase beta chain: pheT (EQF90_005375).
- L-Proline => L-Prolyl-tRNA(Pro). ATP + L-Proline + tRNA(Pro) <=> AMP + Diphosphate + L-Prolyl-tRNA(Pro) (R03661, EC 6.1.1.15). Catalysed by prolyl-tRNA synthetase: EQF90_001170.
- L-Serine => L-Seryl-tRNA(Ser). ATP + L-Serine + tRNA(Ser) <=> AMP + Diphosphate + L-Seryl-tRNA(Ser) (R03662, EC 6.1.1.11). Catalysed by seryl-tRNA synthetase: serS (EQF90_001265).
- L-Threonine => L-Threonyl-tRNA(Thr). ATP + L-Threonine + tRNA(Thr) <=> AMP + Diphosphate + L-Threonyl-tRNA(Thr) (R03663, EC 6.1.1.3). Catalysed by threonyl-tRNA synthetase: thrS (EQF90_005295).
- L-Tryptophan => L-Tryptophanyl-tRNA(Trp). ATP + L-Tryptophan + tRNA(Trp) <=> AMP + Diphosphate + L-Tryptophanyl-tRNA(Trp) (R03664, EC 6.1.1.2). Catalysed by tryptophanyl-tRNA synthetase: trpS (EQF90_002395).
- L-Valine => L-Valyl-tRNA(Val). ATP + L-Valine + tRNA(Val) <=> AMP + Diphosphate + L-Valyl-tRNA(Val) (R03665, EC 6.1.1.9). Catalysed by valyl-tRNA synthetase: EQF90_002430.
- L-Aspartate => L-Aspartyl-tRNA(Asp). tRNA(Asp) + L-Aspartate + ATP <=> L-Aspartyl-tRNA(Asp) + Diphosphate + AMP (R05577, EC 6.1.1.12). Catalysed by aspartyl-tRNA synthetase: aspS (EQF90_003795).
- L-Glutamate => L-Glutamyl-tRNA(Glu). tRNA(Glu) + L-Glutamate + ATP <=> L-Glutamyl-tRNA(Glu) + Diphosphate + AMP (R05578, EC 6.1.1.24). Catalysed by nondiscriminating glutamyl-tRNA synthetase: gltX.
- L-Serine => L-Seryl-tRNA(Sec). ATP + L-Serine + tRNA(Sec) <=> AMP + Diphosphate + L-Seryl-tRNA(Sec) (R08218, EC 6.1.1.11). Catalysed by seryl-tRNA synthetase: serS.

Name of this pathway: Aminoacyl-tRNA biosynthesis - Helcococcus ovis
KEGG pathway hov00970
Class: Genetic Information Processing > Translation
